Chlorocyclohexane and chlorobenzene degradation - Bacillus mycoides WSBC 10204
KEGG pathway bww00361
Organism: Bacillus mycoides WSBC 10204 (Prokaryotes > Bacteria > Bacilli > Bacillus)
Genes are placed on KEGG's reference pathway by orthology. The organism may not use every step.
Class: Metabolism > Xenobiotics biodegradation and metabolism

[Reactions]
- Chloroacetic acid => Glycolate. Chloroacetic acid + H2O <=> Glycolate + Hydrochloric acid (R05287, EC 3.8.1.2). Catalysed by 2-haloacid dehalogenase: bwei_1590, yfnB (bwei_4374).
- 4-Chlorocatechol => 5-Chloro-2-hydroxymuconic semialdehyde. 4-Chlorocatechol + Oxygen <=> 5-Chloro-2-hydroxymuconic semialdehyde (R05406, EC 1.13.11.2). Catalysed by catechol 2,3-dioxygenase: catE2 (bwei_0579), catE1 (bwei_1409).
